# Porphyrin metabolism - Streptomyces albus
KEGG pathway sals00860
Organism: Streptomyces albus (Prokaryotes > Bacteria > Actinomycetota > Streptomyces)
The steps and any description are KEGG's general ones. This genome's genes are matched to them by orthology.
Class: Metabolism > Metabolism of cofactors and vitamins

Heme biosynthesis, plants and bacteria, glutamate => heme (module M00121, complete in this genome)
1) L-Glutamate => L-Glutamyl-tRNA(Glu). tRNA(Glu) + L-Glutamate + ATP <=> L-Glutamyl-tRNA(Glu) + Diphosphate + AMP (R05578, EC 6.1.1.17). Catalysed by glutamyl-tRNA synthetase: SLNWT_1690.
2) L-Glutamyl-tRNA(Glu) => (S)-4-Amino-5-oxopentanoate. L-Glutamyl-tRNA(Glu) + NADPH + H+ <=> (S)-4-Amino-5-oxopentanoate + tRNA(Glu) + NADP+ (R04109, EC 1.2.1.70). Catalysed by glutamyl-tRNA reductase: SLNWT_2811.
3) (S)-4-Amino-5-oxopentanoate => 5-Aminolevulinate. 5-Aminolevulinate <=> (S)-4-Amino-5-oxopentanoate (R02272, EC 5.4.3.8). Catalysed by glutamate-1-semialdehyde 2,1-aminomutase: SLNWT_2761.
4) 5-Aminolevulinate => Porphobilinogen. 2 5-Aminolevulinate <=> Porphobilinogen + 2 H2O (R00036, EC 4.2.1.24). Catalysed by porphobilinogen synthase: SLNWT_2808.
5) Porphobilinogen => Hydroxymethylbilane. 4 Porphobilinogen + H2O <=> Hydroxymethylbilane + 4 Ammonia (R00084, EC 2.5.1.61). Catalysed by hydroxymethylbilane synthase: SLNWT_2810.
6) Hydroxymethylbilane => Uroporphyrinogen III. Hydroxymethylbilane <=> Uroporphyrinogen III + H2O (R03165, EC 4.2.1.75). Catalysed by uroporphyrinogen-III synthase: SLNWT_2502; uroporphyrinogen III methyltransferase / synthase: SLNWT_2809.
7) Uroporphyrinogen III => Coproporphyrinogen III. Uroporphyrinogen III <=> Coproporphyrinogen III + 4 CO2 (R03197, EC 4.1.1.37). Catalysed by uroporphyrinogen decarboxylase: SLNWT_0809.
8) Coproporphyrinogen III => Protoporphyrinogen IX. Coproporphyrinogen III + 2 S-Adenosyl-L-methionine <=> Protoporphyrinogen IX + 2 CO2 + 2 L-Methionine + 2 5'-Deoxyadenosine (R06895, EC 1.3.98.3). Catalysed by oxygen-independent coproporphyrinogen III oxidase: SLNWT_1857.
9) Protoporphyrinogen IX => Protoporphyrin. Protoporphyrinogen IX + 3 Oxygen <=> Protoporphyrin + 3 Hydrogen peroxide (R03222, EC 1.3.3.4). Catalysed by protoporphyrinogen/coproporphyrinogen III oxidase: SLNWT_0796, SLNWT_1088.
10) Protoporphyrin => Heme. Protoporphyrin + Fe2+ <=> Heme + 2 H+ (R00310, EC 4.98.1.1). Catalysed by protoporphyrin/coproporphyrin ferrochelatase: SLNWT_1406.

Cobalamin biosynthesis, cobyrinate a,c-diamide => cobalamin (module M00122, complete in this genome)
1) Cob(II)yrinate a,c diamide => Adenosyl cobyrinate a,c diamide. 2 ATP + 2 Cob(II)yrinate a,c diamide + [Reduced NADPH---hemoprotein reductase] <=> 2 Triphosphate + 2 Adenosyl cobyrinate a,c diamide + [Oxidized NADPH---hemoprotein reductase] (R12184, EC 2.5.1.17). Catalysed by cob(I)alamin adenosyltransferase: SLNWT_1912; cob(I)alamin adenosyltransferase: SLNWT_6019.
2) Adenosyl cobyrinate a,c diamide => Adenosyl cobyrinate hexaamide. Adenosyl cobyrinate a,c diamide + 4 L-Glutamine + 4 ATP + 4 H2O <=> Adenosyl cobyrinate hexaamide + 4 L-Glutamate + 4 Orthophosphate + 4 ADP (R05225, EC 6.3.5.10). Catalysed by adenosylcobyric acid synthase: SLNWT_6022.
3) Adenosyl cobyrinate hexaamide => Adenosyl cobinamide. ATP + Adenosyl cobyrinate hexaamide + (R)-1-Aminopropan-2-ol <=> ADP + Orthophosphate + Adenosyl cobinamide (R07302, EC 6.3.1.10). Catalysed by adenosylcobinamide-phosphate synthase: SLNWT_6023.
4) Adenosyl cobinamide => Adenosyl cobinamide phosphate. Adenosyl cobinamide + ATP <=> Adenosyl cobinamide phosphate + ADP (R05221, EC 2.7.1.156). Catalysed by adenosylcobinamide kinase / adenosylcobinamide-phosphate guanylyltransferase: SLNWT_5708. Alternatively: Adenosyl cobinamide + GTP <=> Adenosyl cobinamide phosphate + GDP (R06558, EC 2.7.1.156). Catalysed by adenosylcobinamide kinase / adenosylcobinamide-phosphate guanylyltransferase: SLNWT_5708.
Alternative to steps 3-4: Adenosyl cobyrinate hexaamide => Adenosyl cobinamide phosphate. Adenosyl cobyrinate hexaamide + D-1-Aminopropan-2-ol O-phosphate + ATP <=> Adenosyl cobinamide phosphate + ADP + Orthophosphate (R06529, EC 6.3.1.10). Catalysed by adenosylcobinamide-phosphate synthase: SLNWT_6023.
5) Adenosyl cobinamide phosphate => Adenosine-GDP-cobinamide. Adenosyl cobinamide phosphate + GTP <=> Adenosine-GDP-cobinamide + Diphosphate (R05222, EC 2.7.7.62). Catalysed by adenosylcobinamide kinase / adenosylcobinamide-phosphate guanylyltransferase: SLNWT_5708.
6) New starting compound: Dimethylbenzimidazole => N1-(5-Phospho-alpha-D-ribosyl)-5,6-dimethylbenzimidazole. Nicotinate D-ribonucleotide + Dimethylbenzimidazole <=> Nicotinate + N1-(5-Phospho-alpha-D-ribosyl)-5,6-dimethylbenzimidazole + H+ (R04148, EC 2.4.2.21). Catalysed by nicotinate-nucleotide--dimethylbenzimidazole phosphoribosyltransferase: SLNWT_5706, SLNWT_6376.
7) N1-(5-Phospho-alpha-D-ribosyl)-5,6-dimethylbenzimidazole => alpha-Ribazole. N1-(5-Phospho-alpha-D-ribosyl)-5,6-dimethylbenzimidazole + H2O <=> alpha-Ribazole + Orthophosphate (R04594, EC 3.1.3.73). Catalysed by ribonuclease H / adenosylcobalamin/alpha-ribazole phosphatase: SLNWT_5547.
8) Adenosine-GDP-cobinamide + alpha-Ribazole => Cobamide coenzyme. Cobamide coenzyme + GMP <=> Adenosine-GDP-cobinamide + alpha-Ribazole (R05223, EC 2.7.8.26). Catalysed by adenosylcobinamide-GDP ribazoletransferase: SLNWT_5704.

Heme biosynthesis, bacteria, glutamyl-tRNA => coproporphyrin III => heme (module M00926, complete in this genome)
1) L-Glutamyl-tRNA(Glu) => (S)-4-Amino-5-oxopentanoate. Reaction R04109 (SLNWT_2811), as in step 2 of module M00121.
2) (S)-4-Amino-5-oxopentanoate => 5-Aminolevulinate. Reaction R02272 (SLNWT_2761), as in step 3 of module M00121.
3) 5-Aminolevulinate => Porphobilinogen. Reaction R00036 (SLNWT_2808), as in step 4 of module M00121.
4) Porphobilinogen => Hydroxymethylbilane. Reaction R00084 (SLNWT_2810), as in step 5 of module M00121.
5) Hydroxymethylbilane => Uroporphyrinogen III. Reaction R03165 (SLNWT_2502, SLNWT_2809), as in step 6 of module M00121.
6) Uroporphyrinogen III => Coproporphyrinogen III. Reaction R03197 (SLNWT_0809), as in step 7 of module M00121.
7) Coproporphyrinogen III => Coproporphyrin III. Coproporphyrinogen III + 3 Oxygen <=> Coproporphyrin III + 3 Hydrogen peroxide (R04178, EC 1.3.3.15). Catalysed by protoporphyrinogen/coproporphyrinogen III oxidase: SLNWT_0796, SLNWT_1088.
8) Coproporphyrin III => Fe-coproporphyrin III. Fe-coproporphyrin III + 2 H+ <=> Coproporphyrin III + Fe2+ (R11329, EC 4.99.1.9). Catalysed by protoporphyrin/coproporphyrin ferrochelatase: SLNWT_1406.
9) Fe-coproporphyrin III => Heme. Fe-coproporphyrin III + 2 Hydrogen peroxide <=> Heme + 2 CO2 + 4 H2O (R11522, EC 1.3.98.5). Catalysed by hydrogen peroxide-dependent heme synthase: SLNWT_0795.

Siroheme biosynthesis, glutamyl-tRNA => siroheme (module M00846, complete in this genome)
1) L-Glutamyl-tRNA(Glu) => (S)-4-Amino-5-oxopentanoate. Reaction R04109 (SLNWT_2811), as in step 2 of module M00121.
2) (S)-4-Amino-5-oxopentanoate => 5-Aminolevulinate. Reaction R02272 (SLNWT_2761), as in step 3 of module M00121.
3) 5-Aminolevulinate => Porphobilinogen. Reaction R00036 (SLNWT_2808), as in step 4 of module M00121.
4) Porphobilinogen => Hydroxymethylbilane. Reaction R00084 (SLNWT_2810), as in step 5 of module M00121.
5) Hydroxymethylbilane => Uroporphyrinogen III. Reaction R03165 (SLNWT_2502, SLNWT_2809), as in step 6 of module M00121.
6) Uroporphyrinogen III => Precorrin 2. 2 S-Adenosyl-L-methionine + Uroporphyrinogen III <=> 2 S-Adenosyl-L-homocysteine + Precorrin 2 (R03194, EC 2.1.1.107). Catalysed by uroporphyrin-III C-methyltransferase / precorrin-2 dehydrogenase / sirohydrochlorin ferrochelatase: SLNWT_6377; uroporphyrinogen III methyltransferase / synthase: SLNWT_2809.
7) Precorrin 2 => Sirohydrochlorin. Precorrin 2 + NAD+ <=> Sirohydrochlorin + NADH + H+ (R03947, EC 1.3.1.76). Catalysed by uroporphyrin-III C-methyltransferase / precorrin-2 dehydrogenase / sirohydrochlorin ferrochelatase: SLNWT_6377.
8) Sirohydrochlorin => Siroheme. Siroheme + 2 H+ <=> Fe2+ + Sirohydrochlorin (R02864, EC 4.99.1.4). Catalysed by uroporphyrin-III C-methyltransferase / precorrin-2 dehydrogenase / sirohydrochlorin ferrochelatase: SLNWT_6377.

Cobalamin biosynthesis, aerobic, uroporphyrinogen III => precorrin 2 => cobyrinate a,c-diamide (module M00925, partly present)
1) Uroporphyrinogen III => Precorrin 2. Reaction R03194 (SLNWT_6377, SLNWT_2809), as in step 6 of module M00846.
2) Precorrin 2 => Precorrin 3A. S-Adenosyl-L-methionine + Precorrin 2 <=> S-Adenosyl-L-homocysteine + Precorrin 3A + H+ (R03948, EC 2.1.1.130). Catalysed by precorrin-2 C20-methyltransferase / precorrin-3B C17-methyltransferase: SLNWT_3410.
3) Precorrin 3A => Precorrin 3B. Reaction R05217. No gene is listed for this step.
4) Precorrin 3B => Precorrin 4. S-Adenosyl-L-methionine + Precorrin 3B <=> S-Adenosyl-L-homocysteine + Precorrin 4 (R05180, EC 2.1.1.131). Catalysed by precorrin-2 C20-methyltransferase / precorrin-3B C17-methyltransferase: SLNWT_3410.
5) Precorrin 4 => Precorrin 5. S-Adenosyl-L-methionine + Precorrin 4 <=> S-Adenosyl-L-homocysteine + Precorrin 5 (R05181, EC 2.1.1.133). Catalysed by precorrin-4/cobalt-precorrin-4 C11-methyltransferase: SLNWT_3425.
6) Precorrin 5 => Precorrin 6X. Precorrin 6X + Acetate + S-Adenosyl-L-homocysteine <=> Precorrin 5 + S-Adenosyl-L-methionine + H2O (R05219, EC 2.1.1.152). Catalysed by precorrin-6A synthase: SLNWT_6775.
7) Precorrin 6X => Precorrin 6Y. Precorrin 6Y + NADP+ <=> Precorrin 6X + NADPH + H+ (R05150, EC 1.3.1.54). Catalysed by precorrin-6A/cobalt-precorrin-6A reductase: SLNWT_3417.
8) Precorrin 6Y => Precorrin 8X. 2 S-Adenosyl-L-methionine + Precorrin 6Y <=> 2 S-Adenosyl-L-homocysteine + Precorrin 8X + CO2 (R05149, EC 2.1.1.132). Catalysed by precorrin-6B C5,15-methyltransferase / cobalt-precorrin-6B C5,C15-methyltransferase: SLNWT_3426, SLNWT_6374.
9) Precorrin 8X => Hydrogenobyrinate. Reaction R05177. No gene is listed for this step.
10) Hydrogenobyrinate => Hydrogenobyrinate a,c diamide. Hydrogenobyrinate + 2 L-Glutamine + 2 ATP + 2 H2O <=> Hydrogenobyrinate a,c diamide + 2 Orthophosphate + 2 L-Glutamate + 2 ADP (R05224, EC 6.3.5.9). Catalysed by cobyrinic acid a,c-diamide synthase: SLNWT_6020.
11) Hydrogenobyrinate a,c diamide => Cob(II)yrinate a,c diamide. Hydrogenobyrinate a,c diamide + Cobalt ion + ATP + H2O <=> Cob(II)yrinate a,c diamide + Orthophosphate + ADP + H+ (R05227, EC 6.6.1.2). Catalysed by cobaltochelatase CobN: SLNWT_3407.

Further reactions
Cobalt-sirohydrochlorin => Cobalt-factor III. Cobalt-sirohydrochlorin + S-Adenosyl-L-methionine <=> Cobalt-factor III + S-Adenosyl-L-homocysteine (R05808, EC 2.1.1.151). Catalysed by precorrin-2 C20-methyltransferase / precorrin-3B C17-methyltransferase: SLNWT_3410.
Cobalt-precorrin 4 => Cobalt-precorrin 5A. Cobalt-precorrin 4 + S-Adenosyl-L-methionine <=> Cobalt-precorrin 5A + S-Adenosyl-L-homocysteine (R05810, EC 2.1.1.271). Catalysed by precorrin-4/cobalt-precorrin-4 C11-methyltransferase: SLNWT_3425.
Cobalt-precorrin 5B => Cobalt-precorrin 6. Cobalt-precorrin 5B + S-Adenosyl-L-methionine <=> Cobalt-precorrin 6 + S-Adenosyl-L-homocysteine (R07773, EC 2.1.1.195). Catalysed by cobalt-precorrin-5B (C1)-methyltransferase: SLNWT_3418.
Cobalt-precorrin 6 => Cobalt-dihydro-precorrin 6. Cobalt-precorrin 6 + NADH + H+ <=> Cobalt-dihydro-precorrin 6 + NAD+ (R05812, EC 1.3.1.106). Catalysed by precorrin-6A/cobalt-precorrin-6A reductase: SLNWT_3417.
Cobalt-dihydro-precorrin 6 => Cobalt-precorrin 7. Cobalt-dihydro-precorrin 6 + S-Adenosyl-L-methionine <=> Cobalt-precorrin 7 + S-Adenosyl-L-homocysteine + CO2 (R07774, EC 2.1.1.196). Catalysed by precorrin-6B C5,15-methyltransferase / cobalt-precorrin-6B C5,C15-methyltransferase: SLNWT_3426, SLNWT_6374.
Cobalt-precorrin 7 => Cobalt-precorrin 8. Cobalt-precorrin 7 + S-Adenosyl-L-methionine <=> Cobalt-precorrin 8 + S-Adenosyl-L-homocysteine (R07775, EC 2.1.1.289). Catalysed by precorrin-6B C5,15-methyltransferase / cobalt-precorrin-6B C5,C15-methyltransferase: SLNWT_3426, SLNWT_6374.
Cobyrinate => Cob(II)yrinate a,c diamide. Cobyrinate + 2 L-Glutamine + 2 ATP + 2 H2O <=> Cob(II)yrinate a,c diamide + 2 L-Glutamate + 2 ADP + 2 Orthophosphate (R05815, EC 6.3.5.11). Catalysed by cobyrinic acid a,c-diamide synthase: SLNWT_6020.
Cob(I)yrinate a,c diamide => Adenosyl cobyrinate a,c diamide. Cob(I)yrinate a,c diamide + ATP <=> Adenosyl cobyrinate a,c diamide + Triphosphate (R05220, EC 2.5.1.17). Catalysed by cob(I)alamin adenosyltransferase: SLNWT_1912; cob(I)alamin adenosyltransferase: SLNWT_6019.
Uroporphyrinogen I => Coproporphyrinogen I. Uroporphyrinogen I <=> Coproporphyrinogen I + 4 CO2 (R04972, EC 4.1.1.37). Catalysed by uroporphyrinogen decarboxylase: SLNWT_0809.
Protoporphyrin => Magnesium protoporphyrin. ATP + Protoporphyrin + Magnesium cation + H2O <=> ADP + Orthophosphate + Magnesium protoporphyrin + 2 H+ (R03877, EC 6.6.1.1). Catalysed by magnesium chelatase subunit D: SLNWT_6021.
Fe2+ => Fe3+. Oxygen + 4 Fe2+ + 4 H+ <=> 4 Fe3+ + 2 H2O (R00078, EC 1.16.3.1). Catalysed by bacterioferritin: SLNWT_2485, SLNWT_5769; multicopper oxidase: SLNWT_1274.
Biliverdin => Bilirubin. Bilirubin + Oxidised coenzyme F420-(gamma-Glu)n <=> Biliverdin + Reduced coenzyme F420-(gamma-Glu)n (R12481, EC 1.3.98.-). Catalysed by F420H(2)-dependent biliverdin reductase: SLNWT_3167, SLNWT_5113.
Heme => Heme O. Heme + H2O + trans,trans-Farnesyl diphosphate <=> Heme O + Diphosphate (R07411, EC 2.5.1.141). Catalysed by heme o synthase: SLNWT_5970.
Heme O => Heme A. Heme O + H2O + 2 Acceptor <=> Heme A + 2 Reduced acceptor (R07412, EC 1.17.99.9). Catalysed by heme a synthase: SLNWT_5973.
Heme => Biliverdin + Fe2+. Heme + 6 Reduced ferredoxin + 3 Oxygen + 6 H+ <=> Biliverdin + Fe2+ + CO + 6 Oxidized ferredoxin + 3 H2O (R11579, EC 1.14.15.20). Catalysed by heme oxygenase (biliverdin-producing, ferredoxin): SLNWT_5615.
Cob(I)alamin => Cobamide coenzyme. ATP + Cob(I)alamin <=> Triphosphate + Cobamide coenzyme (R01492, EC 2.5.1.17). Catalysed by cob(I)alamin adenosyltransferase: SLNWT_1912; cob(I)alamin adenosyltransferase: SLNWT_6019.
Cobinamide => Adenosyl cobinamide. ATP + Cobinamide <=> Triphosphate + Adenosyl cobinamide (R07268, EC 2.5.1.17). Catalysed by cob(I)alamin adenosyltransferase: SLNWT_1912; cob(I)alamin adenosyltransferase: SLNWT_6019.

Other genes on the map
[EC:6.6.1.1]

Modules complete in this genome
Heme biosynthesis, plants and bacteria, glutamate => heme (M00121)
Cobalamin biosynthesis, cobyrinate a,c-diamide => cobalamin (M00122)
Siroheme biosynthesis, glutamyl-tRNA => siroheme (M00846)
Heme biosynthesis, bacteria, glutamyl-tRNA => coproporphyrin III => heme (M00926)
